One subsystem of EMBL GEMs Fibrobacter intestinalis ATCC 43854, a genome-scale metabolic model of Fibrobacter intestinalis ATCC 43854: 4 reactions.
The model file names no subsystems; reactions are grouped by the subsystem or pathway that their identifiers have in BiGG, VMH, KEGG or MetaCyc, so a group may be only a fragment of its pathway.

1. FAO10
   ATP + 9 Coenzyme A + 7 Flavin adenine dinucleotide oxidized + 8 H2O + 8 Nicotinamide adenine dinucleotide + Octadecenoate (n-C18:1) → 9 Acetyl-CoA + AMP + 7 Flavin adenine dinucleotide reduced + 8 H+ + 8 Nicotinamide adenine dinucleotide - reduced + Diphosphate  (cytosol)

2. PLIPA1E160, EC 3.1.1.32
   H2O + Phosphatidylethanolamine (dihexadecanoyl, n-C16:0) → 2-Acyl-sn-glycero-3-phosphoethanolamine (n-C16:0) + H+ + Hexadecanoate (n-C16:0)  (cytosol)

3. PLIPA1E180, EC 3.1.1.32
   H2O + Phosphatidylethanolamine (dioctadecanoyl, n-C18:0) → 2-Acyl-sn-glycero-3-phosphoethanolamine (n-C18:0) + H+ + Octadecanoate (n-C18:0)  (cytosol)

4. Fatty acid oxidation (octadecanoate)
   ATP + 9 Coenzyme A + 8 Flavin adenine dinucleotide oxidized + 8 H2O + 8 Nicotinamide adenine dinucleotide + Octadecanoate (n-C18:0) → 9 Acetyl-CoA + AMP + 8 Flavin adenine dinucleotide reduced + 8 H+ + 8 Nicotinamide adenine dinucleotide - reduced + Diphosphate  (cytosol)

Subsystem: Fatty Acid Metabolism